Tetrahydrobiopterin metabolism in Risungbinella massiliensis GD1
Subsystem of AGORA2 Risungbinella massiliensis GD1, a genome-scale metabolic model of Risungbinella massiliensis GD1, version 2.01. It holds 3 reactions and 2 genes.

1. 6, 7-Dihydropteridine Reductase, EC 1.5.1.34
   6,7-dihydrobiopterin + proton + Nicotinamide adenine dinucleotide - reduced -> Nicotinamide adenine dinucleotide + 5,6,7,8-tetrahydrobiopterin  (cytosol)
   Genes: VJ09_RS15525

2. GTP Cyclohydrolase I, EC 3.5.4.16
   GTP + Water -> 7,8-dihydroneopterin 3-triphosphate(4-) + Formate + proton  (cytosol)
   Genes: VJ09_RS03375

3. NADPH:6, 7-Dihydropteridine Oxidoreductase Ec:1.5.1.34
   6,7-dihydrobiopterin + proton + Nicotinamide adenine dinucleotide phosphate - reduced -> Nicotinamide adenine dinucleotide phosphate + 5,6,7,8-tetrahydrobiopterin  (cytosol)
   Genes: VJ09_RS15525